Gut microbiome atlas model msp_1140: Citrate cycle (TCA cycle)
Organism: unclassified Gordonibacter (metagenomic species pangenome msp_1140)
7 reactions.
The model file names no subsystems; reactions are grouped by the subsystem or pathway that their identifiers have in BiGG, VMH, KEGG or MetaCyc, so a group may be only a fragment of its pathway.

1. Citrate oxaloacetate-lyase ((pro-3S)-CH2COO- -> acetyl-CoA) (rxn00256), EC 2.3.3.1, 2.3.3.3, 4.1.3.7
   H2O + Acetyl-CoA + Oxaloacetate -> CoA + H+ + Citrate  (cytosol)

2. citrate hydro-lyase (rxn00974), EC 4.2.1.3, 4.2.1.4
   Citrate <-> H2O + cis-Aconitate  (cytosol)

3. isocitrate hydro-lyase (rxn01388), EC 4.2.1.3
   Isocitrate <-> H2O + cis-Aconitate  (cytosol)

4. Isocitrate:NAD+ oxidoreductase (decarboxylating) (rxn00505), EC 1.1.1.41, 1.1.1.286
   NAD + Isocitrate -> NADH + CO2 + 2-Oxoglutarate  (cytosol)

5. 2-oxoglutarate:ferredoxin oxidoreductase (decarboxylating) (rxn14048), EC 1.2.7.3
   CoA + 2-Oxoglutarate + 2 Oxidizedferredoxin -> CO2 + 2 H+ + Succinyl-CoA + 2 Reducedferredoxin  (cytosol)

6. (S)-Malate hydro-lyase (rxn00799), EC 4.2.1.2
   L-Malate <-> H2O + Fumarate  (cytosol)

7. Succinate:ubiquinone oxidoreductase (rxn06109), EC 1.3.5.1
   Succinate + Q <-> Fumarate + QH2  (cytosol)